One subsystem of AGORA2 Pseudomonas stutzeri ATCC 17588 LMG 11199, a genome-scale metabolic model of Pseudomonas stutzeri ATCC 17588 LMG 11199, version 2.01: 3 reactions and 6 genes.
Reactions are grouped by the subsystem they have in other AGORA2 strains.

reaction | equation | compartment | EC | gene rule | PMID
Superoxide Dismutase | 2 proton + 2 superoxide → Hydrogen peroxide + O2 | cytoplasm | 1.15.1.1 | Psudomonas_stutzeri_ATCC_17588_LMG_11199__.RAST.CDS.1946 or Psudomonas_stutzeri_ATCC_17588_LMG_11199__.RAST.CDS.2525 | -
hydrogen peroxide reductase (thioredoxin) | Hydrogen peroxide + Reduced thioredoxin → 2 Water + Oxidized thioredoxin | cytoplasm | 1.11.1.7 | Psudomonas_stutzeri_ATCC_17588_LMG_11199__.RAST.CDS.2781 | -
Hydrogen-Peroxide:Hydrogen-Peroxide Oxidoreductase Ec:1.11.1.6 | 2 Hydrogen peroxide → 2 Water + O2 | cytoplasm | 1.11.1.6 | Psudomonas_stutzeri_ATCC_17588_LMG_11199__.RAST.CDS.1872 or Psudomonas_stutzeri_ATCC_17588_LMG_11199__.RAST.CDS.715 or Psudomonas_stutzeri_ATCC_17588_LMG_11199__.RAST.CDS.1010 | -

Subsystem: ROS detoxification